Organism: Puniceicoccus vermicola. Proteins placed by automatic annotation (unreviewed entries).

Sub-pathway: L-threonine from L-aspartate
Step 1 of 5: aspartate kinase (EC 2.7.2.4). Genes: H5P30_21445 (A0A7X1E6R1)
  L-aspartate + ATP = 4-phospho-L-aspartate + ADP [RHEA:23776]
Step 2 of 5: aspartate-semialdehyde dehydrogenase (EC 1.2.1.11). Genes: asd (H5P30_11485, A0A7X1B0U8)
  L-aspartate 4-semialdehyde + phosphate + NADP(+) = 4-phospho-L-aspartate + NADPH + H(+) [RHEA:24284]
Step 4 of 5: homoserine kinase (EC 2.7.1.39). Genes: thrB (H5P30_03475, A0A7X1AVQ6)
  L-homoserine + ATP = O-phospho-L-homoserine + ADP + H(+) [RHEA:13985]
Step 5 of 5: threonine synthase (EC 4.2.3.1). Genes: H5P30_21440 (A0A7X1B2L0)
  O-phospho-L-homoserine + H2O = L-threonine + phosphate [RHEA:10840]

Not placed at a step:
Other members. Genes: H5P30_21450 (A0A7X1E6K9)

Pathway: L-threonine biosynthesis (amino-acid biosynthesis) in Puniceicoccus vermicola.
